L-serine biosynthesis in Dokdonia sinensis

Class: Amino-acid biosynthesis. Proteins placed by automatic annotation (unreviewed entries).

Sub-pathway: L-serine from 3-phospho-D-glycerate
Step 2 of 3: phosphoserine transaminase (EC 2.6.1.52). Genes: serC (EAX61_01330, A0A3M0GHA8)
  O-phospho-L-serine + 2-oxoglutarate = 3-phosphooxypyruvate + L-glutamate [RHEA:14329]
  4-(phosphooxy)-L-threonine + 2-oxoglutarate = (R)-3-hydroxy-2-oxo-4-phosphooxybutanoate + L-glutamate [RHEA:16573]
